Organism: Rattus norvegicus (translated from human by orthology)
Evidence: text mining, prediction, high-throughput screens or automatic expansion of pathway diagrams; not curated as such by hand

Text-mined or predicted regulation:
- Fos (Protein c-Fos) regulates transcription of [this gene product] [PAZAR, DoRothEA confidence D; PMID 20139302]
- Transcription factors without a cited paper, each regulates transcription of [this gene product]: A0A8I5ZMQ8, Egr1, Ets1, Gata3 [PAZAR, DoRothEA confidence D]; A6K2T4, A6KCI3, Cebpz, Irf3, Nfkb1, Sp2 [ReMap, DoRothEA confidence D]

Target: Ppp1r3f
Identifier: A0A8I6AHW4